Glycine, serine and threonine metabolism in unclassified Clostridiales 5 (metagenomic species pangenome msp_1993)
Subsystem of Gut microbiome atlas model msp_1993, a genome-scale metabolic model of unclassified Clostridiales 5 (metagenomic species pangenome msp_1993). It holds 14 reactions.
The model file names no subsystems; reactions are grouped by the subsystem or pathway that their identifiers have in BiGG, VMH, KEGG or MetaCyc, so a group may be only a fragment of its pathway.

- ATP + L-Aspartate + H+ ⇌ ADP + 4-Phospho-L-aspartate in the cytosol. ATP:L-aspartate 4-phosphotransferase (EC 2.7.2.4), no gene assigned.
- NADP + Phosphate + L-Aspartate4-semialdehyde ⇌ NADPH + 4-Phospho-L-aspartate in the cytosol. L-Aspartate-4-semialdehyde:NADP+ oxidoreductase (phosphorylating) (EC 1.2.1.11), no gene assigned.
- H2O + O2 + Sarcosine → H2O2 + Glycine + Formaldehyde in the cytosol. Sarcosine:oxygen oxidoreductase (demethylating) (EC 1.5.3.1), no gene assigned.
- 2-Oxoglutarate + Glycine ⇌ L-Glutamate + Glyoxalate in the cytosol. Glycine:2-oxoglutarate aminotransferase (EC 2.6.1.4), no gene assigned.
- 2-Oxoglutarate + phosphoserine ⇌ L-Glutamate + 3-Phosphonooxypyruvate in the cytosol. 3-Phosphoserine:2-oxoglutarate aminotransferase (EC 2.6.1.52), no gene assigned.
- NADH + H+ + 3-Phosphonooxypyruvate → NAD + 3-Phosphoglycerate in the cytosol. 3-Phospho-D-glycerate:NAD+ 2-oxidoreductase (EC 1.1.1.95), no gene assigned.
- Glycine + Acetaldehyde → L-Threonine in the cytosol. L-Threonine acetaldehyde-lyase (EC 4.1.2.5), no gene assigned.
- L-Threonine → NH3 + 2-Oxobutyrate in the cytosol. L-threonine ammonia-lyase (EC 4.3.1.19), no gene assigned.
- H2O + Cystathionine ⇌ NH3 + L-Cysteine + 2-Oxobutyrate in the cytosol. L-Cystathionine Lysteine-lyase (deaminating) (EC 4.4.1.1), no gene assigned.
- H2O + Glycine + 5-10-Methylenetetrahydrofolate ⇌ L-Serine + Tetrahydrofolate in the cytosol. 5,10-Methylenetetrahydrofolate:glycine hydroxymethyltransferase (EC 2.1.2.1), no gene assigned.
- L-Serine → NH3 + Pyruvate in the cytosol. L-serine ammonia-lyase (EC 4.2.1.13, 4.3.1.15, 4.3.1.17, 4.3.1.19), no gene assigned.
- L-Serine + Indoleglycerol phosphate → H2O + L-Tryptophan + Glyceraldehyde3-phosphate in the cytosol. L-Serine hydro-lyase (adding indoleglycerol-phosphate) (EC 4.2.1.20), no gene assigned.
- H2O + O-Phospho-L-homoserine → Phosphate + H+ + L-Threonine in the cytosol. O-Phospho-L-homoserine phospho-lyase (adding water) (EC 4.2.3.1, 4.2.99.2), no gene assigned.
- L-Allothreonine → Glycine + Acetaldehyde in the cytosol. L-Allothreonine acetaldehyde-lyase (EC 4.1.2.5), no gene assigned.